Tetrahydrofolylpolyglutamate biosynthesis in Spermophilus dauricus

Class: Cofactor biosynthesis. Proteins placed by automatic annotation (unreviewed entries).

Member: tetrahydrofolate synthase (EC 6.3.2.17). Genes: ENSSDAG00000024097.1 (A0A8C9QLI3)
  (6S)-5,6,7,8-tetrahydrofolyl-(gamma-L-Glu)(n) + L-glutamate + ATP = (6S)-5,6,7,8-tetrahydrofolyl-(gamma-L-Glu)(n+1) + ADP + phosphate + H(+) [RHEA:10580]
